Target: Prr12
Organism: Rattus norvegicus (translated from human by orthology)
Identifier: A0A0G2K5M6

Regulation collected from pathway and interaction resources:
A0A0G2JSI8 regulates transcription of Prr12 [HTRIdb; PMID 20610535]